One subsystem of Path2Models BMID000000141541, a genome-scale metabolic model of Drosophila willistoni: 10 reactions and 50 genes.
The model assigns no subsystems; reactions are grouped by the KEGG pathway of their KEGG reaction, so a group may be only a fragment of its pathway. Arrows are two-way because the pipeline did not curate directions.

reaction | equation | compartment | EC | gene rule | PMID
4-glutathionyl cyclophosphamide hydrolase | H2O + 4-Glutathionyl cyclophosphamide <=> Aldophosphamide + glutathione | intracellular | 2.5.1.18 | LOC6647125 or LOC6646974 or LOC6646973 or Dwil_GK11206 or Dwil_GK11874 or LOC6647128 or GstD11 or gfzf or LOC6640733 or GstE14 or GstT3 or LOC6645945 or GstO1 or GstE12 or LOC6652301 or LOC6652300 or LOC6652299 or GstE3 or LOC6652296 or LOC6652295 or LOC6652292 or GstE9 or GstE11 or GstE10 or Mgstl or GstT4 | -
alcophosphamide:NAD+ oxidoreductase | H(+) + NADH(2-) + Aldophosphamide <=> Alcophosphamide + NAD(+) | intracellular | 1.1.1.1 | Fdh or LOC6643501 | -
2-phenyl-1,3-propanediol monocarbamate:NAD+ oxidoreductase | H(+) + NADH(2-) + 3-Carbamoyl-2-phenylpropionaldehyde <=> 2-Phenyl-1,3-propanediol monocarbamate + NAD(+) | intracellular | 1.1.1.1 | Fdh or LOC6643501 | -
4-hydroxy-5-phenyltetrahydro-1,3-oxazin-2-one:NAD+ oxidoreductase | H(+) + NADH(2-) + 5-Phenyl-1,3-oxazinane-2,4-dione <=> 4-Hydroxy-5-phenyltetrahydro-1,3-oxazin-2-one + NAD(+) | intracellular | 1.1.1.1 | Fdh or LOC6643501 | -
R08261 | H(+) + Codeine-6-glucuronide + UDP <=> codeine(1+) + UDP-alpha-D-glucuronate(3-) | intracellular | 2.4.1.17 | Ugt316A1 or Ugt35A1 or Ugt304A1 or LOC6651062 or Ugt302K1 or Dwil_GK13279 or Ugt303A1 or LOC6650083 or LOC6650084 or Ugt36D1 or Ugt36E1 or LOC6642674 or LOC6642673 or Ugt301D1 or Ugt49C1 or Ugt49B1 or Ugt37C2 or Ugt37E1 or Ugt37D1 or Ugt317A1 or Ugt307A1 | -
R08262 | H(+) + UDP + Morphine-3-glucuronide <=> morphine(1+) + UDP-alpha-D-glucuronate(3-) | intracellular | 2.4.1.17 | Ugt316A1 or Ugt35A1 or Ugt304A1 or LOC6651062 or Ugt302K1 or Dwil_GK13279 or Ugt303A1 or LOC6650083 or LOC6650084 or Ugt36D1 or Ugt36E1 or LOC6642674 or LOC6642673 or Ugt301D1 or Ugt49C1 or Ugt49B1 or Ugt37C2 or Ugt37E1 or Ugt37D1 or Ugt317A1 or Ugt307A1 | -
R08263 | H(+) + UDP + Morphine-6-glucuronide <=> morphine(1+) + UDP-alpha-D-glucuronate(3-) | intracellular | 2.4.1.17 | Ugt316A1 or Ugt35A1 or Ugt304A1 or LOC6651062 or Ugt302K1 or Dwil_GK13279 or Ugt303A1 or LOC6650083 or LOC6650084 or Ugt36D1 or Ugt36E1 or LOC6642674 or LOC6642673 or Ugt301D1 or Ugt49C1 or Ugt49B1 or Ugt37C2 or Ugt37E1 or Ugt37D1 or Ugt317A1 or Ugt307A1 | -
Citalopram:oxygen oxidoreductase(deaminating)(flavin-containing) | H2O + dioxygen + Citalopram <=> hydrogen peroxide + Citalopram aldehyde + dimethylaminium | intracellular | 1.4.3.4 | shps | -
Demethylcitalopram:oxygen oxidoreductase(deaminating)(flavin-containing) | H2O + dioxygen + Demethylcitalopram <=> hydrogen peroxide + methylammonium + Citalopram aldehyde | intracellular | 1.4.3.4 | shps | -
didemethylcitalopram:oxygen oxidoreductase(deaminating)(flavin-containing) | H2O + dioxygen + Didemethylcitalopram <=> NH4(+) + hydrogen peroxide + Citalopram aldehyde | intracellular | 1.4.3.4 | shps | -

Subsystem: Drug metabolism - cytochrome P450